Galactose metabolism in Fonsecaea pedrosoi CBS 271.37

Class: Carbohydrate metabolism. Proteins placed by automatic annotation (unreviewed entries).

Member: galactokinase (EC 2.7.1.6). Genes: Z517_03434 (A0A0D2GZY0)
  alpha-D-galactose + ATP = alpha-D-galactose 1-phosphate + ADP + H(+) [RHEA:13553]
Member: UDP-glucose--hexose-1-phosphate uridylyltransferase (EC 2.7.7.12). Genes: Z517_03940 (A0A0D2F2R1)
  alpha-D-galactose 1-phosphate + UDP-alpha-D-glucose = alpha-D-glucose 1-phosphate + UDP-alpha-D-galactose [RHEA:13989]
Member: UDP-glucose 4-epimerase (EC 5.1.3.2). Genes: Z517_01849 (A0A0D2FIF0)
  UDP-alpha-D-glucose = UDP-alpha-D-galactose [RHEA:22168]
